Solute transport > carrier-mediated transport > DMT superfamily > NST-TPT group > phosphometabolite transporter (TPT/PPT/GPT/XPT)
Cucumis sativus, MapMan bin assignment (MapMan store resource 536)

Identifier: 24.2.1.1.1
Parent bin: Solute transport > carrier-mediated transport > DMT superfamily > NST-TPT group

Genes assigned to this bin (7):
- csav3_6g049170
- csav3_1g008560
- csav3_3g009960
- csav3_1g044720
- csav3_5g027270
- csav3_3g005290
- csav3_5g033270
